Isoleucine, leucine, valine biosynthesis in Thermotoga maritima MSB8

Genome GCF_000008545.1 (Thermotogota); 10 of 11 orthologous groups present.

- IlvA, Threonine deaminase (COG1171; EC 4.3.1.19): TM_RS01815 (WP_004083156.1, 401 aa)
- IlvB, Acetolactate synthase large subunit (COG0028; EC 2.2.1.6): TM_RS02820 (WP_227738442.1, 579 aa)
- IlvH, Acetolactate synthase small subunit (COG0440; EC 2.2.1.6): TM_RS02825 (WP_004081340.1, 171 aa)
- IlvC, Ketol-acid reductoisomerase (COG0059; EC 1.1.1.86): TM_RS02830 (WP_004081338.1, 336 aa)
- IlvD, Dihydroxyacid dehydratase (COG0129; EC 4.2.1.9): TM_RS02835 (WP_004081337.1, 554 aa)
- LeuA, Isopropylmalate synthase (COG0119; EC 2.3.3.13): TM_RS02840 (WP_004081335.1, 538 aa), TM_RS02845 (WP_004081333.1, 513 aa)
- LeuC, 3-isopropylmalate dehydratase large subunit (COG0065; EC 4.2.1.33): TM_RS01495 (WP_004083007.1, 418 aa), TM_RS02850 (WP_004081330.1, 417 aa)
- LeuD, 3-isopropylmalate dehydratase small subunit (COG0066; EC 4.2.1.33): TM_RS01500 (WP_004083008.1, 166 aa), TM_RS02855 (WP_010865146.1, 166 aa)
- IlvE, Branched-chain amino acid aminotransferase (COG0115; EC 2.6.1.42): TM_RS04255 (WP_004080810.1, 273 aa)
- AspB, Alanine aminotransferase (COG0436; EC 2.6.1.2): TM_RS06375 (WP_004080007.1, 377 aa), TM_RS08640 (WP_004082214.1, 397 aa)
Not found in this genome: TyrB (COG1448)
